Organism: Brachypodium distachyon
Source: PlantRegMap
Method: promoter scan with the factor's binding motif, no further support

Genes with the motif in their promoter (1644):
Bradi1g00300, Bradi1g00345, Bradi1g00362, Bradi1g00390, Bradi1g00400, Bradi1g00460, Bradi1g00480, Bradi1g00485, Bradi1g00535, Bradi1g00552, Bradi1g00560, Bradi1g00654, Bradi1g00730, Bradi1g00820, Bradi1g00880, Bradi1g00910, Bradi1g01140, Bradi1g01344, Bradi1g01620, Bradi1g01683, Bradi1g01695, Bradi1g01807, Bradi1g01830, Bradi1g02000, Bradi1g02103,
Bradi1g02420, Bradi1g02465, Bradi1g02820, Bradi1g02970, Bradi1g03080, Bradi1g03100, Bradi1g03196, Bradi1g03250, Bradi1g03360, Bradi1g03510, Bradi1g03686, Bradi1g04120, Bradi1g04397, Bradi1g04410, Bradi1g04470, Bradi1g04660, Bradi1g04670, Bradi1g05050, Bradi1g05195, Bradi1g05301, Bradi1g05590, Bradi1g05630, Bradi1g06060, Bradi1g06177, Bradi1g06330,
Bradi1g06421, Bradi1g06540, Bradi1g06740, Bradi1g06930, Bradi1g07200, Bradi1g07325, Bradi1g07330, Bradi1g07700, Bradi1g07797, Bradi1g08080, Bradi1g08406, Bradi1g08480, Bradi1g08690, Bradi1g08830, Bradi1g08977, Bradi1g09171, Bradi1g09246, Bradi1g09570, Bradi1g09613, Bradi1g09835, Bradi1g09940, Bradi1g10040, Bradi1g10281, Bradi1g10475, Bradi1g10580,
Bradi1g10741, Bradi1g11000, Bradi1g11350, Bradi1g11600, Bradi1g11920, Bradi1g11930, Bradi1g11971, Bradi1g12290, Bradi1g12325, Bradi1g12476, Bradi1g12497, Bradi1g12853, Bradi1g12890, Bradi1g13110, Bradi1g13166, Bradi1g13412, Bradi1g13793, Bradi1g13807, Bradi1g13833, Bradi1g13862, Bradi1g13980, Bradi1g14140, Bradi1g14492, Bradi1g14497, Bradi1g14790,
Bradi1g14800, Bradi1g14860, Bradi1g14978, Bradi1g15161, Bradi1g15201, Bradi1g15215, Bradi1g15420, Bradi1g15595, Bradi1g15920, Bradi1g15980, Bradi1g16082, Bradi1g16355, Bradi1g16570, Bradi1g16640, Bradi1g16643, Bradi1g16740, Bradi1g16780, Bradi1g17043, Bradi1g17140, Bradi1g17330, Bradi1g17545, Bradi1g17600, Bradi1g17611, Bradi1g17716, Bradi1g18570,
Bradi1g18815, Bradi1g19182, Bradi1g19713, Bradi1g19830, Bradi1g20020, Bradi1g20045, Bradi1g20112, Bradi1g20311, Bradi1g20385, Bradi1g20440, Bradi1g20765, Bradi1g20950, Bradi1g21200, Bradi1g21470, Bradi1g21555, Bradi1g21647, Bradi1g21968, Bradi1g22140, Bradi1g22370, Bradi1g22470, Bradi1g22572, Bradi1g22660, Bradi1g23060, Bradi1g23440, Bradi1g23600,
Bradi1g23840, Bradi1g24377, Bradi1g24516, Bradi1g24597, Bradi1g24720, Bradi1g24900, Bradi1g25117, Bradi1g25157, Bradi1g25400, Bradi1g25510, Bradi1g25517, Bradi1g25693, Bradi1g25810, Bradi1g25916, Bradi1g25918, Bradi1g25937, Bradi1g26215, Bradi1g26337, Bradi1g27405, Bradi1g27482, Bradi1g27910, Bradi1g27920, Bradi1g28193, Bradi1g28198, Bradi1g28820,
Bradi1g28910, Bradi1g29025, Bradi1g29267, Bradi1g29381, Bradi1g29457, Bradi1g29471, Bradi1g29515, Bradi1g29583, Bradi1g29723, Bradi1g30032, Bradi1g30090, Bradi1g30247, Bradi1g30277, Bradi1g30440, Bradi1g30520, Bradi1g30550, Bradi1g30690, Bradi1g30740, Bradi1g30845, Bradi1g31060, Bradi1g31161, Bradi1g31300, Bradi1g31322, Bradi1g31520, Bradi1g31530,
Bradi1g31612, Bradi1g31800, Bradi1g31814, Bradi1g31837, Bradi1g31870, Bradi1g31875, Bradi1g31890, Bradi1g31900, Bradi1g31971, Bradi1g32521, Bradi1g32530, Bradi1g32636, Bradi1g32650, Bradi1g32785, Bradi1g32810, Bradi1g33155, Bradi1g33710, Bradi1g34121, Bradi1g34225, Bradi1g34240, Bradi1g34900, Bradi1g34910, Bradi1g35410, Bradi1g35660, Bradi1g35760,
Bradi1g35881, Bradi1g35960, Bradi1g36067, Bradi1g36115, Bradi1g36530, Bradi1g36539, Bradi1g36590, Bradi1g36750, Bradi1g36812, Bradi1g37307, Bradi1g37750, Bradi1g37800, Bradi1g37915, Bradi1g37930, Bradi1g38112, Bradi1g38118, Bradi1g38120, Bradi1g38260, Bradi1g38275, Bradi1g38730, Bradi1g39044, Bradi1g39190, Bradi1g41010, Bradi1g41115, Bradi1g41750,
Bradi1g41940, Bradi1g42010, Bradi1g42312, Bradi1g42370, Bradi1g42390, Bradi1g42420, Bradi1g42556, Bradi1g42591, Bradi1g42795, Bradi1g42876, Bradi1g43190, Bradi1g43347, Bradi1g43455, Bradi1g43525, Bradi1g44000, Bradi1g44126, Bradi1g44241, Bradi1g44386, Bradi1g44560, Bradi1g45270, Bradi1g45480, Bradi1g45562, Bradi1g45921, Bradi1g46090, Bradi1g46100,
Bradi1g46150, Bradi1g46340, Bradi1g46460, Bradi1g46560, Bradi1g46690, Bradi1g46870, Bradi1g46880, Bradi1g46940, Bradi1g47036, Bradi1g47363, Bradi1g47518, Bradi1g47557, Bradi1g47586, Bradi1g48002, Bradi1g48056, Bradi1g48173, Bradi1g48200, Bradi1g48203, Bradi1g48273, Bradi1g48278, Bradi1g48330, Bradi1g48340, Bradi1g48935, Bradi1g49047, Bradi1g49050,
Bradi1g49107, Bradi1g49207, Bradi1g49290, Bradi1g49380, Bradi1g49430, Bradi1g49520, Bradi1g49657, Bradi1g50270, Bradi1g50420, Bradi1g50440, Bradi1g50590, Bradi1g50690, Bradi1g50700, Bradi1g50760, Bradi1g50927, Bradi1g50980, Bradi1g51108, Bradi1g51633, Bradi1g51747, Bradi1g51840, Bradi1g51980, Bradi1g51985, Bradi1g52136, Bradi1g52300, Bradi1g52350,
Bradi1g52374, Bradi1g52960, Bradi1g53150, Bradi1g53560, Bradi1g53630, Bradi1g53690, Bradi1g53750, Bradi1g54280, Bradi1g54305, Bradi1g54457, Bradi1g54507, Bradi1g54530, Bradi1g54940, Bradi1g55180, Bradi1g55630, Bradi1g55667, Bradi1g55740, Bradi1g55796, Bradi1g55906, Bradi1g55947, Bradi1g56069, Bradi1g56628, Bradi1g56843, Bradi1g56893, Bradi1g56937,
Bradi1g56950, Bradi1g57228, Bradi1g57240, Bradi1g57302, Bradi1g57540, Bradi1g57590, Bradi1g57775, Bradi1g58070, Bradi1g58712, Bradi1g59370, Bradi1g59406, Bradi1g59410, Bradi1g59470, Bradi1g59550, Bradi1g59660, Bradi1g59710, Bradi1g59715, Bradi1g60370, Bradi1g60390, Bradi1g60391, Bradi1g60480, Bradi1g60725, Bradi1g60970, Bradi1g60990, Bradi1g61160,
Bradi1g61397, Bradi1g61402, Bradi1g61465, Bradi1g61550, Bradi1g61620, Bradi1g61960, Bradi1g62050, Bradi1g62059, Bradi1g62070, Bradi1g62180, Bradi1g62520, Bradi1g62640, Bradi1g62646, Bradi1g62940, Bradi1g63290, Bradi1g63390, Bradi1g63446, Bradi1g63580, Bradi1g63645, Bradi1g64125, Bradi1g64180, Bradi1g64255, Bradi1g64365, Bradi1g64540, Bradi1g65501,
Bradi1g65530, Bradi1g66601, Bradi1g66875, Bradi1g66880, Bradi1g66916, Bradi1g66921, Bradi1g66950, Bradi1g67290, Bradi1g67387, Bradi1g67440, Bradi1g68106, Bradi1g68110, Bradi1g68204, Bradi1g68550, Bradi1g68607, Bradi1g68710, Bradi1g68730, Bradi1g69150, Bradi1g69230, Bradi1g69270, Bradi1g69461, Bradi1g69580, Bradi1g69810, Bradi1g69935, Bradi1g70100,
Bradi1g70360, Bradi1g70460, Bradi1g70785, Bradi1g71206, Bradi1g71360, Bradi1g71425, Bradi1g72080, Bradi1g72505, Bradi1g72560, Bradi1g72670, Bradi1g73080, Bradi1g73665, Bradi1g74300, Bradi1g74410, Bradi1g74827, Bradi1g75067, Bradi1g75220, Bradi1g75760, Bradi1g75820, Bradi1g75860, Bradi1g76460, Bradi1g76677, Bradi1g76787, Bradi1g76950, Bradi1g76970,
Bradi1g77130, Bradi1g77265, Bradi1g77610, Bradi1g77660, Bradi1g78013, Bradi1g78100, Bradi1g78120, Bradi1g78235, Bradi1g78246, Bradi1g78250, Bradi1g78260, Bradi1g78290, Bradi1g78540, Bradi1g78570, Bradi1g78640, Bradi1g78670, Bradi1g78766, Bradi1g78772, Bradi1g78775, Bradi2g00446, Bradi2g00455, Bradi2g00515, Bradi2g00550, Bradi2g00760, Bradi2g00792,
Bradi2g01108, Bradi2g01387, Bradi2g01460, Bradi2g01910, Bradi2g01927, Bradi2g02021, Bradi2g02130, Bradi2g02140, Bradi2g02320, Bradi2g02490, Bradi2g02550, Bradi2g03004, Bradi2g03380, Bradi2g03385, Bradi2g03427, Bradi2g03467, Bradi2g03497, Bradi2g03588, Bradi2g03657, Bradi2g03830, Bradi2g03853, Bradi2g03860, Bradi2g03940, Bradi2g04193, Bradi2g04252,
Bradi2g04430, Bradi2g04530, Bradi2g04624, Bradi2g04842, Bradi2g04980, Bradi2g05000, Bradi2g05060, Bradi2g05145, Bradi2g05218, Bradi2g05870, Bradi2g06020, Bradi2g06300, Bradi2g07000, Bradi2g07180, Bradi2g07206, Bradi2g07610, Bradi2g07730, Bradi2g07765, Bradi2g07801, Bradi2g07830, Bradi2g08120, Bradi2g08366, Bradi2g08600, Bradi2g08690, Bradi2g08707,
Bradi2g08717, Bradi2g08730, Bradi2g08950, Bradi2g09050, Bradi2g09220, Bradi2g09225, Bradi2g09310, Bradi2g10017, Bradi2g10550, Bradi2g10900, Bradi2g11145, Bradi2g11282, Bradi2g11380, Bradi2g11391, Bradi2g11627, Bradi2g11915, Bradi2g12030, Bradi2g12490, Bradi2g12770, Bradi2g12880, Bradi2g12916, Bradi2g13645, Bradi2g13710, Bradi2g13851, Bradi2g14082,
Bradi2g14090, Bradi2g14256, Bradi2g14520, Bradi2g14730, Bradi2g14850, Bradi2g15250, Bradi2g15360, Bradi2g15390, Bradi2g15800, Bradi2g16150, Bradi2g16357, Bradi2g16430, Bradi2g16560, Bradi2g16615, Bradi2g16718, Bradi2g16820, Bradi2g17140, Bradi2g17150, Bradi2g17162, Bradi2g17240, Bradi2g17507, Bradi2g17610, Bradi2g17710, Bradi2g18137, Bradi2g18190,
Bradi2g18242, Bradi2g18500, Bradi2g18567, Bradi2g18576, Bradi2g18735, Bradi2g18840, Bradi2g19367, Bradi2g19402, Bradi2g19935, Bradi2g20087, Bradi2g20220, Bradi2g20940, Bradi2g20955, Bradi2g21110, Bradi2g21115, Bradi2g21350, Bradi2g21360, Bradi2g21450, Bradi2g22215, Bradi2g22278, Bradi2g22340, Bradi2g22640, Bradi2g23085, Bradi2g23090, Bradi2g23350,
Bradi2g23370, Bradi2g23420, Bradi2g23906, Bradi2g24175, Bradi2g24320, Bradi2g25073, Bradi2g25142, Bradi2g25300, Bradi2g25310, Bradi2g25590, Bradi2g25640, Bradi2g25646, Bradi2g25875, Bradi2g26216, Bradi2g26740, Bradi2g27097, Bradi2g27135, Bradi2g27220, Bradi2g27782, Bradi2g27810, Bradi2g28040, Bradi2g28400, Bradi2g28421, Bradi2g28480, Bradi2g29010,
Bradi2g29816, Bradi2g30390, Bradi2g30437, Bradi2g31180, Bradi2g31750, Bradi2g31910, Bradi2g31973, Bradi2g32300, Bradi2g32310, Bradi2g32530, Bradi2g32584, Bradi2g32607, Bradi2g32670, Bradi2g32910, Bradi2g33080, Bradi2g33370, Bradi2g33417, Bradi2g33545, Bradi2g33960, Bradi2g34102, Bradi2g34215, Bradi2g34400, Bradi2g34740, Bradi2g34890, Bradi2g35110,
Bradi2g35120, Bradi2g35182, Bradi2g35392, Bradi2g35655, Bradi2g35760, Bradi2g35890, Bradi2g36053, Bradi2g36501, Bradi2g36789, Bradi2g36817, Bradi2g36828, Bradi2g37095, Bradi2g37150, Bradi2g37517, Bradi2g37592, Bradi2g37650, Bradi2g37670, Bradi2g37750, Bradi2g37799, Bradi2g37980, Bradi2g38107, Bradi2g38220, Bradi2g38230, Bradi2g38300, Bradi2g38695,
Bradi2g39097, Bradi2g39260, Bradi2g39393, Bradi2g39480, Bradi2g39487, Bradi2g39489, Bradi2g39491, Bradi2g39511, Bradi2g39560, Bradi2g39790, Bradi2g40450, Bradi2g40740, Bradi2g40900, Bradi2g40920, Bradi2g41087, Bradi2g41390, Bradi2g41636, Bradi2g41720, Bradi2g41990, Bradi2g42523, Bradi2g42790, Bradi2g42812, Bradi2g43390, Bradi2g43410, Bradi2g43650,
Bradi2g43700, Bradi2g44015, Bradi2g44060, Bradi2g44240, Bradi2g44530, Bradi2g45450, Bradi2g45780, Bradi2g46055, Bradi2g46230, Bradi2g46355, Bradi2g46400, Bradi2g46477, Bradi2g47210, Bradi2g47240, Bradi2g47330, Bradi2g47400, Bradi2g47474, Bradi2g47501, Bradi2g48150, Bradi2g48424, Bradi2g48510, Bradi2g48670, Bradi2g49120, Bradi2g49220, Bradi2g49767,
Bradi2g50120, Bradi2g50145, Bradi2g50230, Bradi2g50687, Bradi2g50927, Bradi2g51010, Bradi2g51190, Bradi2g51390, Bradi2g51490, Bradi2g51720, Bradi2g51741, Bradi2g52187, Bradi2g52380, Bradi2g52405, Bradi2g52520, Bradi2g52910, Bradi2g53353, Bradi2g54430, Bradi2g54480, Bradi2g55360, Bradi2g55490, Bradi2g55620, Bradi2g55730, Bradi2g56414, Bradi2g56706,
Bradi2g56820, Bradi2g57389, Bradi2g57534, Bradi2g57710, Bradi2g57747, Bradi2g57856, Bradi2g57860, Bradi2g57927, Bradi2g57940, Bradi2g58221, Bradi2g58332, Bradi2g58480, Bradi2g58530, Bradi2g58730, Bradi2g58733, Bradi2g58790, Bradi2g58835, Bradi2g58860, Bradi2g58917, Bradi2g59017, Bradi2g59119, Bradi2g59297, Bradi2g59642, Bradi2g59802, Bradi2g60380,
Bradi2g60542, Bradi2g60590, Bradi2g60790, Bradi2g61000, Bradi2g61100, Bradi2g61280, Bradi2g61310, Bradi2g61640, Bradi2g61880, Bradi2g61900, Bradi2g61925, Bradi2g62480, Bradi2g62510, Bradi2g62670, Bradi3g00282, Bradi3g00372, Bradi3g00452, Bradi3g00491, Bradi3g00610, Bradi3g00697, Bradi3g00741, Bradi3g00792, Bradi3g00890, Bradi3g00900, Bradi3g00991,
Bradi3g01000, Bradi3g01220, Bradi3g01730, Bradi3g01860, Bradi3g01887, Bradi3g01910, Bradi3g01930, Bradi3g02010, Bradi3g02044, Bradi3g02381, Bradi3g02390, Bradi3g02392, Bradi3g03098, Bradi3g03170, Bradi3g03375, Bradi3g03550, Bradi3g03910, Bradi3g03990, Bradi3g04170, Bradi3g04176, Bradi3g04360, Bradi3g04370, Bradi3g04550, Bradi3g04556, Bradi3g04810,
Bradi3g05110, Bradi3g05260, Bradi3g05340, Bradi3g05370, Bradi3g05375, Bradi3g05540, Bradi3g05590, Bradi3g05693, Bradi3g05790, Bradi3g06027, Bradi3g06280, Bradi3g06450, Bradi3g06610, Bradi3g06717, Bradi3g06910, Bradi3g06914, Bradi3g06980, Bradi3g07096, Bradi3g07100, Bradi3g07120, Bradi3g07457, Bradi3g07580, Bradi3g07781, Bradi3g07850, Bradi3g08035,
Bradi3g08100, Bradi3g08120, Bradi3g08127, Bradi3g08310, Bradi3g08730, Bradi3g08790, Bradi3g08946, Bradi3g08963, Bradi3g09017, Bradi3g09067, Bradi3g09140, Bradi3g09670, Bradi3g09930, Bradi3g10030, Bradi3g10266, Bradi3g10290, Bradi3g10365, Bradi3g10550, Bradi3g10743, Bradi3g10798, Bradi3g10870, Bradi3g10967, Bradi3g11072, Bradi3g11240, Bradi3g11395,
Bradi3g11600, Bradi3g12025, Bradi3g12566, Bradi3g12730, Bradi3g12894, Bradi3g12925, Bradi3g12970, Bradi3g13033, Bradi3g13070, Bradi3g13196, Bradi3g13403, Bradi3g13497, Bradi3g13570, Bradi3g13700, Bradi3g13710, Bradi3g13750, Bradi3g13887, Bradi3g14023, Bradi3g14340, Bradi3g14690, Bradi3g14782, Bradi3g14886, Bradi3g14894, Bradi3g14990, Bradi3g15067,
Bradi3g15097, Bradi3g15140, Bradi3g15145, Bradi3g15210, Bradi3g15220, Bradi3g15327, Bradi3g15550, Bradi3g15595, Bradi3g15947, Bradi3g16020, Bradi3g16340, Bradi3g16410, Bradi3g16655, Bradi3g17165, Bradi3g17305, Bradi3g17390, Bradi3g17400, Bradi3g17450, Bradi3g17500, Bradi3g17550, Bradi3g17658, Bradi3g17753, Bradi3g17830, Bradi3g17997, Bradi3g18020,
Bradi3g18480, Bradi3g18590, Bradi3g18973, Bradi3g19020, Bradi3g19150, Bradi3g19247, Bradi3g19300, Bradi3g19384, Bradi3g19386, Bradi3g19400, Bradi3g19477, Bradi3g19515, Bradi3g19650, Bradi3g19670, Bradi3g19710, Bradi3g19735, Bradi3g19890, Bradi3g19931, Bradi3g20490, Bradi3g20790, Bradi3g20853, Bradi3g20860, Bradi3g20970, Bradi3g20980, Bradi3g21400,
Bradi3g21483, Bradi3g21560, Bradi3g21705, Bradi3g21793, Bradi3g22000, Bradi3g22240, Bradi3g22335, Bradi3g22733, Bradi3g22740, Bradi3g22802, Bradi3g22940, Bradi3g23093, Bradi3g23220, Bradi3g23341, Bradi3g23344, Bradi3g23345, Bradi3g23377, Bradi3g24410, Bradi3g24757, Bradi3g25592, Bradi3g25658, Bradi3g25667, Bradi3g25668, Bradi3g26344, Bradi3g26636,
Bradi3g26745, Bradi3g26910, Bradi3g26944, Bradi3g26973, Bradi3g27185, Bradi3g27440, Bradi3g27690, Bradi3g27756, Bradi3g27845, Bradi3g27847, Bradi3g27856, Bradi3g27870, Bradi3g28490, Bradi3g28560, Bradi3g28780, Bradi3g28836, Bradi3g28838, Bradi3g29104, Bradi3g29780, Bradi3g29900, Bradi3g30027, Bradi3g30120, Bradi3g30350, Bradi3g30505, Bradi3g30815,
Bradi3g30860, Bradi3g30990, Bradi3g31390, Bradi3g31520, Bradi3g31595, Bradi3g31597, Bradi3g31720, Bradi3g31777, Bradi3g31940, Bradi3g32303, Bradi3g32360, Bradi3g32370, Bradi3g32706, Bradi3g32810, Bradi3g32931, Bradi3g33040, Bradi3g33250, Bradi3g33723, Bradi3g33962, Bradi3g34097, Bradi3g34110, Bradi3g34615, Bradi3g34720, Bradi3g34771, Bradi3g34787,
Bradi3g35000, Bradi3g35027, Bradi3g35130, Bradi3g35377, Bradi3g35470, Bradi3g35523, Bradi3g35805, Bradi3g36057, Bradi3g36217, Bradi3g36335, Bradi3g36546, Bradi3g36670, Bradi3g36675, Bradi3g36840, Bradi3g37321, Bradi3g37630, Bradi3g37980, Bradi3g38132, Bradi3g38210, Bradi3g38937, Bradi3g39320, Bradi3g39340, Bradi3g39627, Bradi3g39710, Bradi3g40687,
Bradi3g40790, Bradi3g40850, Bradi3g40970, Bradi3g41080, Bradi3g41230, Bradi3g41260, Bradi3g41410, Bradi3g41661, Bradi3g41792, Bradi3g41983, Bradi3g42461, Bradi3g42470, Bradi3g42633, Bradi3g42965, Bradi3g42990, Bradi3g43040, Bradi3g43110, Bradi3g43230, Bradi3g43490, Bradi3g43772, Bradi3g43920, Bradi3g43970, Bradi3g44240, Bradi3g44335, Bradi3g44520,
Bradi3g44570, Bradi3g44635, Bradi3g44780, Bradi3g44790, Bradi3g45245, Bradi3g45615, Bradi3g45820, Bradi3g45990, Bradi3g45997, Bradi3g46007, Bradi3g46062, Bradi3g46420, Bradi3g46450, Bradi3g46650, Bradi3g46880, Bradi3g47010, Bradi3g47041, Bradi3g47050, Bradi3g47298, Bradi3g47307, Bradi3g47340, Bradi3g47366, Bradi3g47460, Bradi3g47624, Bradi3g47745,
Bradi3g47750, Bradi3g47810, Bradi3g47900, Bradi3g47971, Bradi3g48483, Bradi3g48562, Bradi3g48564, Bradi3g48806, Bradi3g48850, Bradi3g48980, Bradi3g49390, Bradi3g49433, Bradi3g49440, Bradi3g49680, Bradi3g49840, Bradi3g50213, Bradi3g50490, Bradi3g50893, Bradi3g51030, Bradi3g51182, Bradi3g51380, Bradi3g51409, Bradi3g51590, Bradi3g51640, Bradi3g52065,
Bradi3g52120, Bradi3g52760, Bradi3g52847, Bradi3g52960, Bradi3g53010, Bradi3g53380, Bradi3g54040, Bradi3g54273, Bradi3g54283, Bradi3g54286, Bradi3g54507, Bradi3g54830, Bradi3g54971, Bradi3g54980, Bradi3g55602, Bradi3g55609, Bradi3g55639, Bradi3g55920, Bradi3g56430, Bradi3g56480, Bradi3g56941, Bradi3g57200, Bradi3g57210, Bradi3g57400, Bradi3g57450,
Bradi3g57560, Bradi3g58111, Bradi3g58140, Bradi3g58231, Bradi3g58610, Bradi3g59167, Bradi3g59200, Bradi3g59210, Bradi3g59430, Bradi3g59660, Bradi3g59770, Bradi3g59835, Bradi3g59841, Bradi3g59853, Bradi3g60210, Bradi3g60320, Bradi3g60330, Bradi3g60420, Bradi3g60730, Bradi3g60740, Bradi3g61060, Bradi4g00332, Bradi4g00340, Bradi4g00360, Bradi4g00367,
Bradi4g00390, Bradi4g00460, Bradi4g00530, Bradi4g00600, Bradi4g00865, Bradi4g00880, Bradi4g01065, Bradi4g01113, Bradi4g01310, Bradi4g01450, Bradi4g01502, Bradi4g01526, Bradi4g01740, Bradi4g01820, Bradi4g01860, Bradi4g01920, Bradi4g02117, Bradi4g02324, Bradi4g02524, Bradi4g02553, Bradi4g02873, Bradi4g03011, Bradi4g03041, Bradi4g03093, Bradi4g03210,
Bradi4g03263, Bradi4g03928, Bradi4g04089, Bradi4g04109, Bradi4g04190, Bradi4g04504, Bradi4g04740, Bradi4g04848, Bradi4g04850, Bradi4g04890, Bradi4g05050, Bradi4g05100, Bradi4g05190, Bradi4g05220, Bradi4g05440, Bradi4g05458, Bradi4g05650, Bradi4g05675, Bradi4g06275, Bradi4g06420, Bradi4g06536, Bradi4g06556, Bradi4g06730, Bradi4g06880, Bradi4g06916,
Bradi4g07167, Bradi4g07178, Bradi4g07590, Bradi4g07985, Bradi4g08281, Bradi4g08357, Bradi4g08370, Bradi4g08700, Bradi4g09070, Bradi4g09080, Bradi4g09120, Bradi4g09136, Bradi4g09301, Bradi4g09390, Bradi4g09430, Bradi4g09720, Bradi4g09750, Bradi4g09782, Bradi4g09813, Bradi4g09822, Bradi4g09973, Bradi4g10231, Bradi4g10270, Bradi4g10418, Bradi4g10457,
Bradi4g10560, Bradi4g10655, Bradi4g11116, Bradi4g11180, Bradi4g11204, Bradi4g11253, Bradi4g11294, Bradi4g11347, Bradi4g11465, Bradi4g11857, Bradi4g12140, Bradi4g12277, Bradi4g12370, Bradi4g12630, Bradi4g12657, Bradi4g12666, Bradi4g12672, Bradi4g12684, Bradi4g12940, Bradi4g13060, Bradi4g13205, Bradi4g13208, Bradi4g13221, Bradi4g13223, Bradi4g13320,
Bradi4g13375, Bradi4g13465, Bradi4g13470, Bradi4g13490, Bradi4g13586, Bradi4g13650, Bradi4g13660, Bradi4g13686, Bradi4g13920, Bradi4g13970, Bradi4g14033, Bradi4g14201, Bradi4g14637, Bradi4g14718, Bradi4g14891, Bradi4g14920, Bradi4g15170, Bradi4g15337, Bradi4g16010, Bradi4g16056, Bradi4g16081, Bradi4g16122, Bradi4g16370, Bradi4g16617, Bradi4g16843,
Bradi4g16930, Bradi4g16980, Bradi4g17111, Bradi4g17223, Bradi4g17327, Bradi4g17890, Bradi4g18210, Bradi4g18350, Bradi4g18363, Bradi4g18377, Bradi4g18770, Bradi4g18915, Bradi4g18921, Bradi4g19043, Bradi4g19047, Bradi4g19162, Bradi4g19197, Bradi4g19628, Bradi4g20000, Bradi4g20105, Bradi4g20174, Bradi4g20184, Bradi4g20197, Bradi4g20527, Bradi4g20537,
Bradi4g20541, Bradi4g20640, Bradi4g21086, Bradi4g21106, Bradi4g21740, Bradi4g21741, Bradi4g21834, Bradi4g21933, Bradi4g22190, Bradi4g22258, Bradi4g22527, Bradi4g22530, Bradi4g23050, Bradi4g23252, Bradi4g23585, Bradi4g23687, Bradi4g23706, Bradi4g23722, Bradi4g23757, Bradi4g24031, Bradi4g24203, Bradi4g24360, Bradi4g24436, Bradi4g24451, Bradi4g24501,
Bradi4g24718, Bradi4g24773, Bradi4g25130, Bradi4g25140, Bradi4g25160, Bradi4g25410, Bradi4g25417, Bradi4g25660, Bradi4g25857, Bradi4g25938, Bradi4g26070, Bradi4g26220, Bradi4g26342, Bradi4g26530, Bradi4g26548, Bradi4g26621, Bradi4g26650, Bradi4g26750, Bradi4g26910, Bradi4g27017, Bradi4g27100, Bradi4g27360, Bradi4g27550, Bradi4g27680, Bradi4g27920,
Bradi4g28070, Bradi4g28170, Bradi4g28226, Bradi4g28350, Bradi4g28440, Bradi4g28451, Bradi4g28716, Bradi4g29037, Bradi4g29280, Bradi4g29467, Bradi4g29700, Bradi4g29930, Bradi4g30096, Bradi4g30140, Bradi4g30380, Bradi4g30470, Bradi4g30520, Bradi4g30630, Bradi4g30970, Bradi4g31110, Bradi4g31233, Bradi4g31572, Bradi4g31610, Bradi4g32170, Bradi4g32185,
Bradi4g32380, Bradi4g32430, Bradi4g32450, Bradi4g32690, Bradi4g32814, Bradi4g33020, Bradi4g33051, Bradi4g33090, Bradi4g33168, Bradi4g33211, Bradi4g33230, Bradi4g33282, Bradi4g33370, Bradi4g33980, Bradi4g33995, Bradi4g34000, Bradi4g34157, Bradi4g34400, Bradi4g34430, Bradi4g34510, Bradi4g34540, Bradi4g34580, Bradi4g34760, Bradi4g34885, Bradi4g35116,
Bradi4g35376, Bradi4g35545, Bradi4g35700, Bradi4g36000, Bradi4g36210, Bradi4g36233, Bradi4g36380, Bradi4g36405, Bradi4g36410, Bradi4g36740, Bradi4g36972, Bradi4g36977, Bradi4g37035, Bradi4g37058, Bradi4g37280, Bradi4g37880, Bradi4g38010, Bradi4g38180, Bradi4g38560, Bradi4g38575, Bradi4g38870, Bradi4g38910, Bradi4g38941, Bradi4g39611, Bradi4g39630,
Bradi4g39750, Bradi4g40350, Bradi4g40690, Bradi4g40700, Bradi4g40760, Bradi4g40790, Bradi4g40903, Bradi4g41014, Bradi4g41240, Bradi4g41320, Bradi4g41616, Bradi4g41631, Bradi4g41641, Bradi4g41777, Bradi4g41920, Bradi4g41944, Bradi4g41951, Bradi4g42081, Bradi4g42120, Bradi4g42198, Bradi4g42217, Bradi4g42433, Bradi4g42570, Bradi4g42587, Bradi4g42828,
Bradi4g43270, Bradi4g43571, Bradi4g43710, Bradi4g43730, Bradi4g43813, Bradi4g43877, Bradi4g43995, Bradi4g44300, Bradi4g44360, Bradi4g44400, Bradi4g44410, Bradi4g44500, Bradi4g44510, Bradi4g44530, Bradi4g44540, Bradi4g44603, Bradi4g44850, Bradi4g44930, Bradi4g45327, Bradi4g45340, Bradi4g45370, Bradi4g45397, Bradi5g00438, Bradi5g00444, Bradi5g00500,
Bradi5g00755, Bradi5g00925, Bradi5g01160, Bradi5g01366, Bradi5g01397, Bradi5g01445, Bradi5g01490, Bradi5g01863, Bradi5g01980, Bradi5g02210, Bradi5g02255, Bradi5g02312, Bradi5g02730, Bradi5g03100, Bradi5g03258, Bradi5g03290, Bradi5g03655, Bradi5g03802, Bradi5g04330, Bradi5g04630, Bradi5g04681, Bradi5g04683, Bradi5g05070, Bradi5g05173, Bradi5g06167,
Bradi5g06504, Bradi5g06647, Bradi5g07670, Bradi5g07780, Bradi5g07845, Bradi5g07860, Bradi5g07910, Bradi5g08622, Bradi5g08690, Bradi5g08718, Bradi5g08724, Bradi5g08784, Bradi5g09653, Bradi5g09817, Bradi5g10085, Bradi5g10357, Bradi5g10404, Bradi5g10787, Bradi5g10831, Bradi5g10835, Bradi5g11230, Bradi5g11295, Bradi5g11645, Bradi5g11830, Bradi5g11990,
Bradi5g12020, Bradi5g12127, Bradi5g12757, Bradi5g12781, Bradi5g13061, Bradi5g13335, Bradi5g13450, Bradi5g13722, Bradi5g13920, Bradi5g13971, Bradi5g14023, Bradi5g14050, Bradi5g14330, Bradi5g14346, Bradi5g14380, Bradi5g14520, Bradi5g14667, Bradi5g14775, Bradi5g14810, Bradi5g14905, Bradi5g15677, Bradi5g15840, Bradi5g15880, Bradi5g15889, Bradi5g15914,
Bradi5g16040, Bradi5g16083, Bradi5g16471, Bradi5g16572, Bradi5g17010, Bradi5g17800, Bradi5g18170, Bradi5g18220, Bradi5g18267, Bradi5g18397, Bradi5g18767, Bradi5g19050, Bradi5g19240, Bradi5g19506, Bradi5g19530, Bradi5g19577, Bradi5g19727, Bradi5g19781, Bradi5g19940, Bradi5g20074, Bradi5g20751, Bradi5g21070, Bradi5g21170, Bradi5g21612, Bradi5g21710,
Bradi5g22300, Bradi5g22349, Bradi5g22570, Bradi5g22920, Bradi5g23077, Bradi5g23388, Bradi5g23400, Bradi5g23610, Bradi5g23745, Bradi5g23795, Bradi5g23893, Bradi5g24000, Bradi5g24020, Bradi5g24200, Bradi5g24565, Bradi5g24830, Bradi5g25021, Bradi5g25166, Bradi5g25260, Bradi5g25417, Bradi5g25422, Bradi5g25440, Bradi5g25691, Bradi5g25885, Bradi5g25980,
Bradi5g26140, Bradi5g26260, Bradi5g26450, Bradi5g26460, Bradi5g26711, Bradi5g26740, Bradi5g27057, Bradi5g27140, Bradi5g27160, Bradi5g27290, Bradi5g27360, Bradi5g27445, Bradi5g27505, Bradi5g27640, Bradi5g27650, Bradi5g27660, Bradi5g27675, Bradi5g27687, Bradi5g28020

Regulon: Bradi2g48057 targets
